Ether lipid biosynthesis in Glomus cerebriforme

Class: Glycerolipid metabolism. Proteins placed by automatic annotation (unreviewed entries).

Member: alkylglycerone-phosphate synthase (EC 2.5.1.26). Genes: C1645_764815 (A0A397T407)
  a long chain fatty alcohol + a 1-acylglycerone 3-phosphate = a 1-O-alkylglycerone 3-phosphate + a long-chain fatty acid + H(+) [RHEA:36171]
